# Lus10009373.g targets

Organism: Linum usitatissimum
Source: PlantRegMap
Method: promoter motif matches that lie in conserved elements or pass the FunTFBS conservation filter

Targets with a functional binding site (FunTFBS) (284):
Lus10004328.g, Lus10009855.g, Lus10040808.g, Lus10008139.g, Lus10028593.g, Lus10004270.g, Lus10010447.g, Lus10037932.g, Lus10023879.g, Lus10026029.g, Lus10003527.g, Lus10040019.g, Lus10023742.g, Lus10029957.g, Lus10037572.g, Lus10028393.g, Lus10036039.g, Lus10008417.g, Lus10015721.g, Lus10012657.g, Lus10019598.g, Lus10022876.g, Lus10010709.g, Lus10013152.g, Lus10003541.g,
Lus10009659.g, Lus10021432.g, Lus10013931.g, Lus10004544.g, Lus10013918.g, Lus10031104.g, Lus10043378.g, Lus10036915.g, Lus10028503.g, Lus10013826.g, Lus10015982.g, Lus10020494.g, Lus10002858.g, Lus10025793.g, Lus10015800.g, Lus10017607.g, Lus10018396.g, Lus10002560.g, Lus10018508.g, Lus10011851.g, Lus10015936.g, Lus10034276.g, Lus10017965.g, Lus10006929.g, Lus10041258.g,
Lus10024052.g, Lus10023866.g, Lus10020875.g, Lus10027971.g, Lus10003189.g, Lus10040038.g, Lus10027264.g, Lus10011142.g, Lus10020289.g, Lus10004454.g, Lus10037694.g, Lus10009878.g, Lus10021238.g, Lus10015468.g, Lus10021941.g, Lus10008630.g, Lus10024595.g, Lus10002430.g, Lus10024516.g, Lus10040418.g, Lus10008166.g, Lus10040684.g, Lus10004102.g, Lus10039815.g, Lus10043384.g,
Lus10007518.g, Lus10035393.g, Lus10012826.g, Lus10035955.g, Lus10012371.g, Lus10041593.g, Lus10031977.g, Lus10037771.g, Lus10027990.g, Lus10022290.g, Lus10041392.g, Lus10031259.g, Lus10019240.g, Lus10009453.g, Lus10030665.g, Lus10016921.g, Lus10038888.g, Lus10031316.g, Lus10036766.g, Lus10024643.g, Lus10000859.g, Lus10000375.g, Lus10005200.g, Lus10012970.g, Lus10014821.g,
Lus10010806.g, Lus10014319.g, Lus10040146.g, Lus10037070.g, Lus10021396.g, Lus10012181.g, Lus10036682.g, Lus10001970.g, Lus10024164.g, Lus10017661.g, Lus10023949.g, Lus10034149.g, Lus10014369.g, Lus10033056.g, Lus10008141.g, Lus10006640.g, Lus10026335.g, Lus10007338.g, Lus10040987.g, Lus10015284.g, Lus10019822.g, Lus10031959.g, Lus10020931.g, Lus10038953.g, Lus10042909.g,
Lus10026027.g, Lus10038440.g, Lus10012218.g, Lus10018894.g, Lus10019821.g, Lus10031247.g, Lus10007291.g, Lus10021631.g, Lus10002664.g, Lus10009778.g, Lus10036767.g, Lus10026567.g, Lus10003326.g, Lus10013850.g, Lus10035006.g, Lus10036534.g, Lus10024879.g, Lus10022923.g, Lus10009812.g, Lus10040096.g, Lus10038077.g, Lus10021655.g, Lus10023229.g, Lus10037855.g, Lus10015366.g,
Lus10026614.g, Lus10031587.g, Lus10002814.g, Lus10038665.g, Lus10024970.g, Lus10006304.g, Lus10027390.g, Lus10035031.g, Lus10035207.g, Lus10038257.g, Lus10020136.g, Lus10012476.g, Lus10034947.g, Lus10015549.g, Lus10007741.g, Lus10014020.g, Lus10017312.g, Lus10000986.g, Lus10014045.g, Lus10025053.g, Lus10000848.g, Lus10011712.g, Lus10007544.g, Lus10041612.g, Lus10027866.g,
Lus10026936.g, Lus10005259.g, Lus10021769.g, Lus10030772.g, Lus10037514.g, Lus10041291.g, Lus10025753.g, Lus10013358.g, Lus10028120.g, Lus10019034.g, Lus10034966.g, Lus10006791.g, Lus10021004.g, Lus10011862.g, Lus10034199.g, Lus10030951.g, Lus10021470.g, Lus10017193.g, Lus10025027.g, Lus10015482.g, Lus10008628.g, Lus10007253.g, Lus10029194.g, Lus10029659.g, Lus10019953.g,
Lus10042502.g, Lus10007021.g, Lus10019133.g, Lus10036683.g, Lus10038850.g, Lus10034397.g, Lus10027152.g, Lus10013250.g, Lus10022630.g, Lus10026736.g, Lus10020781.g, Lus10001534.g, Lus10029541.g, Lus10010493.g, Lus10022616.g, Lus10020068.g, Lus10018893.g, Lus10009141.g, Lus10020285.g, Lus10035869.g, Lus10015292.g, Lus10003051.g, Lus10029731.g, Lus10011580.g, Lus10010740.g,
Lus10028539.g, Lus10038586.g, Lus10004091.g, Lus10017966.g, Lus10004543.g, Lus10025209.g, Lus10014617.g, Lus10031288.g, Lus10035389.g, Lus10031986.g, Lus10008094.g, Lus10029229.g, Lus10000924.g, Lus10029042.g, Lus10034022.g, Lus10007362.g, Lus10021688.g, Lus10014417.g, Lus10041317.g, Lus10033445.g, Lus10042180.g, Lus10031887.g, Lus10036674.g, Lus10018024.g, Lus10009738.g,
Lus10032435.g, Lus10010482.g, Lus10018681.g, Lus10041079.g, Lus10020290.g, Lus10011430.g, Lus10030248.g, Lus10025514.g, Lus10012894.g, Lus10015568.g, Lus10029071.g, Lus10031522.g, Lus10009686.g, Lus10034578.g, Lus10002725.g, Lus10005678.g, Lus10007652.g, Lus10028582.g, Lus10021067.g, Lus10042102.g, Lus10020116.g, Lus10034668.g, Lus10034830.g, Lus10012095.g, Lus10009021.g,
Lus10005216.g, Lus10024169.g, Lus10033339.g, Lus10009373.g, Lus10027425.g, Lus10023852.g, Lus10027426.g, Lus10002861.g, Lus10023920.g
